Peptidoglycan recycling in Pontibacillus yanchengensis Y32

Class: Cell wall biogenesis. Proteins placed by automatic annotation (unreviewed entries).

Member: anhydro-N-acetylmuramic acid kinase (EC 2.7.1.170). Genes: anmK (N782_01010, A0A0A2TZD6)
  1,6-anhydro-N-acetyl-beta-muramate + ATP + H2O = N-acetyl-D-muramate 6-phosphate + ADP + H(+) [RHEA:24952]
